One subsystem of EMBL GEMs Niabella soli DSM 19437 JS13 8 DSM 19437, a genome-scale metabolic model of Niabella soli DSM 19437 JS13 8 DSM 19437: 27 reactions and 15 genes.
The model file names no subsystems; reactions are grouped by the subsystem or pathway that their identifiers have in BiGG, VMH, KEGG or MetaCyc, so a group may be only a fragment of its pathway.

reaction | equation | compartment | EC | gene rule | PMID
Calcium / sodium antiporter (1:1) | Calcium [cytosol] + Sodium [periplasm] <-> Sodium [cytosol] + Calcium [periplasm] | several | - | - | -
Chloride transport out via proton antiport (2:1) (periplasm) | H+ [cytosol] + 2 Chloride [periplasm] -> 2 Chloride [cytosol] + H+ [periplasm] | several | - | WP_008583648.1 or WP_025298625.1 | -
Cobalt (Co+2) transport out via proton antiport (periplasm) | Co2+ [cytosol] + H+ [periplasm] -> H+ [cytosol] + Co2+ [periplasm] | several | - | WP_008583245.1 or WP_008587913.1 | -
Cuprous Oxidase (Cu+1) | 4 Cu+ + 4 H+ + O2 -> 4 Cu2+ + 2 H2O | periplasm | 1.16.3 | WP_008582446.1 | -
Copper transport in via permease (no H+) | Cu2+ [periplasm] -> Cu2+ [cytosol] | several | - | - | -
Fe-enterobactin transport via ABC system (periplasm) | ATP [cytosol] + H2O [cytosol] + Fe-enterobactin [periplasm] -> ADP [cytosol] + Fe-enterobactin [cytosol] + H+ [cytosol] + Phosphate [cytosol] | several | 3.6.3.34 | - | -
Fe-enterobactin reduction (Fe(III)-unloading) | FADH2 + 2 Fe-enterobactin -> 2 Enterochelin + FAD + 2 Fe2+ + 2 H+ | cytosol | - | - | -
Iron (Fe+2) transport out via proton antiport (periplasm) | Fe2+ [cytosol] + H+ [periplasm] -> H+ [cytosol] + Fe2+ [periplasm] | several | - | WP_008587913.1 | -
Iron (II) transport via ABC system (periplasm) | ATP [cytosol] + H2O [cytosol] + Fe2+ [periplasm] -> ADP [cytosol] + Fe2+ [cytosol] + H+ [cytosol] + Phosphate [cytosol] | several | - | WP_008587452.1 | -
Ferroxidase | 4 Fe2+ + 4 H+ + O2 -> 4 Fe3+ + 2 H2O | periplasm | 1.16.3.1 | WP_008582446.1 | -
Enterochelin transport (secretion periplasm) | Enterochelin [periplasm] + H+ [periplasm] -> H+ [cytosol] + Enterochelin [extracellular space] | several | - | WP_008582229.1 | -
Magnesium (Mg+2) ABC transporter (ubtake, periplasm) | ATP [cytosol] + H2O [cytosol] + Magnesium [periplasm] -> ADP [cytosol] + H+ [cytosol] + Magnesium [cytosol] + Phosphate [cytosol] | several | 3.6.3.2 | WP_008582333.1 | -
Manganese (Mn+2) transport out via proton antiport (periplasm) | Mn2+ [cytosol] + H+ [periplasm] -> H+ [cytosol] + Mn2+ [periplasm] | several | - | WP_008583245.1 or WP_008587913.1 | -
Nitrious oxide transport (diffusion) | Nitrous oxide [periplasm] <-> Nitrous oxide [cytosol] | several | - | none (spontaneous) | -
Sodium proton antiporter (H:NA is 2) (periplasm) | Sodium [cytosol] + 2 H+ [periplasm] -> 2 H+ [cytosol] + Sodium [periplasm] | several | - | WP_044046425.1 | -
Sodium transport out via proton antiport (cytoplasm to periplasm) | Sodium [cytosol] + H+ [periplasm] -> H+ [cytosol] + Sodium [periplasm] | several | - | WP_008584640.1 or WP_008588397.1 | -
Ammonia reversible transport (periplasm) | Ammonium [periplasm] <-> Ammonium [cytosol] | several | - | WP_025298827.1 (can also be spontaneous) | -
Nickle (Ni+2) transport out via proton antiport (periplasm) | Nickel [cytosol] + H+ [periplasm] -> H+ [cytosol] + Nickel [periplasm] | several | - | WP_008583245.1 or WP_008587913.1 | -
Nitrite transport in via proton symport, reversible (periplasm) | H+ [periplasm] + Nitrite [periplasm] <-> H+ [cytosol] + Nitrite [cytosol] | several | - | - | -
NO transport (diffusion) | Nitric oxide [periplasm] <-> Nitric oxide [cytosol] | several | - | none (spontaneous) | -
O2 transport via diffusion (periplasm) | O2 [periplasm] <-> O2 [cytosol] | several | - | none (spontaneous) | -
Phosphate reversible transport via symport (periplasm) | H+ [periplasm] + Phosphate [periplasm] <-> H+ [cytosol] + Phosphate [cytosol] | several | - | WP_008586842.1 | -
Zinc (Zn+2) transport out via proton antiport (periplasm) | Zinc [cytosol] + H+ [periplasm] -> H+ [cytosol] + Zinc [periplasm] | several | - | WP_008583245.1 or WP_008587913.1 | -
Cadmium (Cd+2) transport out via proton antiport (periplasm) | Cadmium [cytosol] + H+ [periplasm] -> H+ [cytosol] + Cadmium [periplasm] | several | - | WP_008583245.1 or WP_008587913.1 | -
Cadmium (+2) transport in via permease (no H+) | Cadmium [periplasm] -> Cadmium [cytosol] | several | - | - | -
Potassium transport in via proton symport (periplasm) | H+ [periplasm] + Potassium [periplasm] -> H+ [cytosol] + Potassium [cytosol] | several | - | WP_008585620.1 | -
Potassium transport out via proton antiport (periplasm) | Potassium [cytosol] + H+ [periplasm] -> H+ [cytosol] + Potassium [periplasm] | several | - | WP_008583856.1 or WP_008584640.1 | -

Subsystem: Inorganic Ion Transport and Metabolism